(R)-pantothenate biosynthesis in Cladophialophora carrionii

Class: Cofactor biosynthesis. Proteins placed by automatic annotation (unreviewed entries).

Sub-pathway: (R)-pantoate from 3-methyl-2-oxobutanoate
Step 1 of 2: 3-methyl-2-oxobutanoate hydroxymethyltransferase (EC 2.1.2.11). Genes: panB (CLCR_10486, A0A1C1CXN9)
  (6R)-5,10-methylene-5,6,7,8-tetrahydrofolate + 3-methyl-2-oxobutanoate + H2O = 2-dehydropantoate + (6S)-5,6,7,8-tetrahydrofolate [RHEA:11824]

Sub-pathway: (R)-pantothenate from (R)-pantoate and beta-alanine
Step 1 of 1: pantoate--beta-alanine ligase (AMP-forming) (EC 6.3.2.1). Genes: panC (CLCR_05841, A0A1C1C9E3)
  (R)-pantoate + beta-alanine + ATP = (R)-pantothenate + AMP + diphosphate + H(+) [RHEA:10912]
